Acetyl-CoA biosynthesis in Fictibacillus enclensis

Class: Metabolic intermediate biosynthesis. Proteins placed by automatic annotation (unreviewed entries).

Sub-pathway: acetyl-CoA from acetate
Step 1 of 2: acetate kinase (EC 2.7.2.1). Genes: ackA (AS030_13990, A0A0V8J9F6)
  acetate + ATP = acetyl phosphate + ADP [RHEA:11352]
